Pseudarthrobacter quantipunctorum RC-2-3

Carbohydrate-active enzymes of this genome, by CAZy family (locus or protein name [GenBank protein]).
Taxonomy ID: 3128980
Lineage: cellular organisms; Bacteria; Bacillati; Actinomycetota; Actinomycetes; Micrococcales; Micrococcaceae; Pseudarthrobacter
Glycoside Hydrolases (GH) in 79 proteins; GlycosylTransferases (GT) in 51 proteins; Polysaccharide Lyases (PL) in 6 proteins; Carbohydrate Esterases (CE) in 9 proteins; Carbohydrate-Binding Modules (CBM) in 12 proteins

GH1
  WHH00_18190 [WXK92962.1]
  WHH00_04985 [WXK94164.1]
  WHH00_16855 [WXK92716.1]
  WHH00_17110 [WXK92762.1]
  WHH00_02355 [WXK93664.1]
GH2
  WHH00_10260 (UidA) [WXK91495.1]
  WHH00_19585 [WXK93220.1]
GH3
  WHH00_10245 [WXK91492.1]
  WHH00_14135 [WXK92213.1]
  WHH00_00740 [WXK93350.1]
  WHH00_05415 [WXK95135.1]
GH4
  WHH00_05375 [WXK94238.1]
GH13
  WHH00_15040 [WXK95215.1]
  WHH00_15035 (TreS) [WXK92381.1]
  WHH00_16740 [WXK92694.1]
  WHH00_04680 [WXK94106.1]
  WHH00_17305 [WXK92799.1]
  WHH00_16920 (TreS) [WXK92727.1]
  WHH00_16105 [WXK92573.1]
  WHH00_04685 [WXK94107.1]
  WHH00_18930 [WXK93099.1]
  WHH00_05335 (TreY) [WXK94230.1]
  WHH00_00600 [WXK93325.1]
GH15
  WHH00_00150 [WXK93243.1]
  WHH00_02370 [WXK93667.1]
GH25
  WHH00_06395 [WXK94428.1]
GH26
  WHH00_00395 (OpgC) [WXK93287.1]
  WHH00_03980 [WXK93976.1]
GH27
  WHH00_18280 [WXK92978.1]
GH31
  WHH00_00770 (YicI) [WXK93356.1]
GH32
  WHH00_09960 [WXK91439.1]
  WHH00_08025 [WXK94725.1]
  WHH00_10005 [WXK91448.1]
  WHH00_17725 [WXK92878.1]
  WHH00_15570 [WXK92476.1]
  WHH00_17730 [WXK92879.1]
  WHH00_10000 [WXK91447.1]
GH35
  WHH00_18035 [WXK95244.1]
GH36
  WHH00_02610 [WXK93713.1]
GH38
  WHH00_14730 [WXK92325.1]
GH42
  WHH00_02870 [WXK93763.1]
  WHH00_00765 [WXK93355.1]
  WHH00_14190 [WXK92224.1]
GH43
  WHH00_18215 [WXK95248.1]
  WHH00_16820 [WXK92709.1]
  WHH00_16825 [WXK92710.1]
  WHH00_13165 [WXK92027.1]
  WHH00_18230 [WXK92968.1]
  WHH00_18250 [WXK92972.1]
GH51
  WHH00_18220 [WXK95249.1]
  WHH00_16990 [WXK92740.1]
GH55
  WHH00_18210 [WXK92966.1]
GH63
  WHH00_00940 [WXK93390.1]
GH65
  WHH00_08160 [WXK94751.1]
  WHH00_16525 [WXK92652.1]
GH68
  WHH00_16135 [WXK92579.1]
GH76
  WHH00_15550 [WXK92472.1]
GH77
  WHH00_16745 (MalQ) [WXK92695.1]
GH78
  WHH00_02905 [WXK93770.1]
  WHH00_16810 [WXK92707.1]
  WHH00_16830 [WXK92711.1]
GH95
  WHH00_03000 [WXK93789.1]
GH146
  WHH00_01520 [WXK93503.1]
GH159
  WHH00_00690 [WXK93341.1]
GH176
  WHH00_15700 [WXK92501.1]
GH184
  WHH00_05775 [WXK94312.1]
GH188
  WHH00_14240 [WXK92233.1]
GHnc
  WHH00_12740 [WXK91951.1]
  WHH00_10010 [WXK91449.1]
  WHH00_15330 [WXK92432.1]
  WHH00_09485 [WXK95010.1]
GHnc+CBM50
  WHH00_14370 [WXK92259.1]
GT1
  WHH00_14025 [WXK92191.1]
  WHH00_10030 [WXK95170.1]
GT2
  WHH00_06710 [WXK94489.1]
  WHH00_02285 [WXK93651.1]
  WHH00_06365 [WXK94422.1]
  WHH00_06305 [WXK94410.1]
  WHH00_09130 [WXK94942.1]
  WHH00_06350 [WXK94419.1]
  WHH00_06360 [WXK94421.1]
  WHH00_05285 [WXK94220.1]
  WHH00_18455 [WXK93010.1]
  WHH00_01080 [WXK93417.1]
  WHH00_03955 [WXK93971.1]
  WHH00_01345 [WXK93469.1]
  WHH00_09875 [WXK95082.1]
GT4
  WHH00_18725 [WXK93059.1]
  WHH00_16365 [WXK92620.1]
  WHH00_13370 [WXK92065.1]
  WHH00_05370 (MshA) [WXK94237.1]
  WHH00_03770 [WXK93936.1]
  WHH00_03760 [WXK93934.1]
  WHH00_15355 [WXK92437.1]
  WHH00_12085 [WXK91828.1]
  WHH00_03775 [WXK93937.1]
  WHH00_12630 (fragment) [WXK91930.1]
  WHH00_06340 [WXK94417.1]
  WHH00_09340 (GlgA) [WXK94981.1]
  WHH00_15705 [WXK92502.1]
  WHH00_08780 [WXK94874.1]
GT5+GH57
  WHH00_01480 [WXK93495.1]
GT9
  WHH00_09280 [WXK94970.1]
  WHH00_16375 [WXK92622.1]
  WHH00_09285 [WXK94971.1]
GT14
  WHH00_03800 [WXK93942.1]
GT20
  WHH00_14985 [WXK92374.1]
GT26
  WHH00_06705 [WXK94488.1]
  WHH00_12660 [WXK91936.1]
GT28
  WHH00_11090 (MurG) [WXK91642.1]
GT35
  WHH00_15045 (GlgP) [WXK92382.1]
GT39
  WHH00_12775 [WXK91958.1]
GT51
  WHH00_02575 [WXK93706.1]
GT119
  WHH00_11095 (FtsW) [WXK91643.1]
  WHH00_18390 [WXK92997.1]
GTnc
  WHH00_12830 [WXK95195.1]
  WHH00_03790 [WXK93940.1]
  WHH00_03765 [WXK93935.1]
  WHH00_16430 (fragment) [WXK92633.1]
  WHH00_17560 [WXK92846.1]
  WHH00_16370 [WXK92621.1]
  WHH00_06355 [WXK94420.1]
  WHH00_06370 (fragment) [WXK94423.1]
PL1
  WHH00_13280 [WXK92047.1]
  WHH00_19135 [WXK93139.1]
PL11
  WHH00_16700 [WXK92686.1]
  WHH00_01285 [WXK93457.1]
PL26
  WHH00_01300 [WXK93460.1]
CE4
  WHH00_08225 [WXK94764.1]
CE7
  WHH00_03005 [WXK93790.1]
CE9
  WHH00_01195 [WXK93439.1]
CE12
  WHH00_01340 [WXK93468.1]
  WHH00_02935 [WXK93776.1]
CE12+CE8
  WHH00_19140 [WXK93140.1]
CE12+PL11
  WHH00_18795 [WXK93073.1]
CE14
  WHH00_12945 (McA) [WXK91988.1]
CBM48+GH13
  WHH00_05340 (TreZ) [WXK94231.1]
  WHH00_00890 (PulA) [WXK93380.1]
  WHH00_05330 (GlgX) [WXK94229.1]
  WHH00_15030 [WXK92380.1]
  WHH00_15065 (GlgX) [WXK92386.1]
CBM50
  WHH00_08290 [WXK94777.1]
  WHH00_10390 [WXK91518.1]
  WHH00_06250 [WXK94400.1]
  WHH00_04400 [WXK94054.1]
CBM50+CBM50+CBM50+GH23
  WHH00_11165 [WXK91656.1]
CBM96+CBM96
  WHH00_18735 [WXK93061.1]